Organism: Candidatus Reidiella endopervernicosa. Proteins placed by automatic annotation (unreviewed entries).

Sub-pathway: L-histidine from 5-phospho-alpha-D-ribose 1-diphosphate
Step 1 of 9: ATP phosphoribosyltransferase (EC 2.4.2.17). Genes: hisG (HUE57_07630, A0A6N0HV32)
  1-(5-phospho-beta-D-ribosyl)-ATP + diphosphate = 5-phospho-alpha-D-ribose 1-diphosphate + ATP [RHEA:18473]
Step 2 of 9: phosphoribosyl-ATP diphosphatase (EC 3.6.1.31). Genes: hisE (HUE57_00945, A0A6N0HRX3)
  1-(5-phospho-beta-D-ribosyl)-ATP + H2O = 1-(5-phospho-beta-D-ribosyl)-5'-AMP + diphosphate + H(+) [RHEA:22828]
Step 3 of 9: phosphoribosyl-AMP cyclohydrolase (EC 3.5.4.19); phosphoribosyl-ATP diphosphatase (EC 3.6.1.31). Genes: hisI (HUE57_00950, A0A6N0HRF3)
  1-(5-phospho-beta-D-ribosyl)-5'-AMP + H2O = 1-(5-phospho-beta-D-ribosyl)-5-[(5-phospho-beta-D-ribosylamino)methylideneamino]imidazole-4-carboxamide [RHEA:20049]
  1-(5-phospho-beta-D-ribosyl)-ATP + H2O = 1-(5-phospho-beta-D-ribosyl)-5'-AMP + diphosphate + H(+) [RHEA:22828]
Step 4 of 9: 1-(5-phosphoribosyl)-5-[(5-phosphoribosylamino)methylideneamino]imidazole-4-carboxamide isomerase (EC 5.3.1.16). Genes: hisA (HUE57_00960, A0A6N0HRP3)
  1-(5-phospho-beta-D-ribosyl)-5-[(5-phospho-beta-D-ribosylamino)methylideneamino]imidazole-4-carboxamide = 5-[(5-phospho-1-deoxy-D-ribulos-1-ylimino)methylamino]-1-(5-phospho-beta-D-ribosyl)imidazole-4-carboxamide [RHEA:15469]
Step 5 of 9: imidazole glycerol-phosphate synthase (EC 4.3.2.10). Genes: hisF (HUE57_00955, A0A6N0HRN2)
  5-[(5-phospho-1-deoxy-D-ribulos-1-ylimino)methylamino]-1-(5-phospho-beta-D-ribosyl)imidazole-4-carboxamide + L-glutamine = D-erythro-1-(imidazol-4-yl)glycerol 3-phosphate + 5-amino-1-(5-phospho-beta-D-ribosyl)imidazole-4-carboxamide + L-glutamate + H(+) [RHEA:24793]
Step 5 of 9: imidazole glycerol-phosphate synthase (EC 4.3.2.10); glutaminase (EC 3.5.1.2). Genes: hisH (HUE57_00965, A0A6N0HRR1)
  5-[(5-phospho-1-deoxy-D-ribulos-1-ylimino)methylamino]-1-(5-phospho-beta-D-ribosyl)imidazole-4-carboxamide + L-glutamine = D-erythro-1-(imidazol-4-yl)glycerol 3-phosphate + 5-amino-1-(5-phospho-beta-D-ribosyl)imidazole-4-carboxamide + L-glutamate + H(+) [RHEA:24793]
  L-glutamine + H2O = L-glutamate + NH4(+) [RHEA:15889]
Step 6 of 9: imidazoleglycerol-phosphate dehydratase (EC 4.2.1.19). Genes: hisB (HUE57_00970, A0A6N0HRW4)
  D-erythro-1-(imidazol-4-yl)glycerol 3-phosphate = 3-(imidazol-4-yl)-2-oxopropyl phosphate + H2O [RHEA:11040]
Step 7 of 9: histidinol-phosphate transaminase (EC 2.6.1.9). Genes: hisC (HUE57_07640, A0A6N0HUV9), hisC (HUE57_10450, A0A6N0HWA1)
  L-histidinol phosphate + 2-oxoglutarate = 3-(imidazol-4-yl)-2-oxopropyl phosphate + L-glutamate [RHEA:23744]
Step 9 of 9: histidinol dehydrogenase (EC 1.1.1.23). Genes: hisD (HUE57_07635, A0A6N0HVG8)
  L-histidinol + 2 NAD(+) + H2O = L-histidine + 2 NADH + 3 H(+) [RHEA:20641]

Not placed at a step:
Other members. Genes: hisZ (HUE57_08105, A0A6N0HV61)

Pathway: L-histidine biosynthesis (amino-acid biosynthesis) in Candidatus Reidiella endopervernicosa.
